Pantothenate and CoA biosynthesis - Mycolicibacterium farcinogenes
KEGG pathway mfg00770
Organism: Mycolicibacterium farcinogenes (Prokaryotes > Bacteria > Actinomycetota > Mycolicibacterium)
The steps and any description are KEGG's general ones. This genome's genes are matched to them by orthology.
Class: Metabolism > Metabolism of cofactors and vitamins

[Pantothenate biosynthesis, valine/L-aspartate => pantothenate (module M00119, complete in this genome)]
Step 1: L-Valine <=> 3-Methyl-2-oxobutanoic acid. L-Valine + 2-Oxoglutarate <=> 3-Methyl-2-oxobutanoic acid + L-Glutamate (R01214, EC 2.6.1.42). Catalysed by branched-chain amino acid aminotransferase: K6L26_13390.
Step 2: 3-Methyl-2-oxobutanoic acid => 2-Dehydropantoate. 5,10-Methylenetetrahydrofolate + 3-Methyl-2-oxobutanoic acid + H2O <=> Tetrahydrofolate + 2-Dehydropantoate (R01226, EC 2.1.2.11). Catalysed by 3-methyl-2-oxobutanoate hydroxymethyltransferase: panB (K6L26_13275).
Step 3: 2-Dehydropantoate <=> (R)-Pantoate. (R)-Pantoate + NADP+ <=> 2-Dehydropantoate + NADPH + H+ (R02472, EC 1.1.1.169). Catalysed by 2-dehydropantoate 2-reductase: K6L26_18500, K6L26_18860.
Step 4: New starting compound: L-Aspartate => beta-Alanine. L-Aspartate <=> beta-Alanine + CO2 (R00489, EC 4.1.1.11). Catalysed by aspartate 1-decarboxylase: K6L26_04930.
Step 5: (R)-Pantoate + beta-Alanine => Pantothenate. ATP + (R)-Pantoate + beta-Alanine <=> AMP + Diphosphate + Pantothenate (R02473, EC 6.3.2.1). Catalysed by pantoate--beta-alanine ligase: panC (K6L26_04925).

[Coenzyme A biosynthesis, pantothenate => CoA (module M00120, complete in this genome)]
Step 1: Pantothenate => D-4'-Phosphopantothenate. ATP + Pantothenate <=> ADP + D-4'-Phosphopantothenate (R03018, EC 2.7.1.33). Catalysed by type I pantothenate kinase: coaA (K6L26_08910); type III pantothenate kinase: K6L26_04935.
Step 2: D-4'-Phosphopantothenate => (R)-4'-Phosphopantothenoyl-L-cysteine. CTP + D-4'-Phosphopantothenate + L-Cysteine <=> CMP + Diphosphate + (R)-4'-Phosphopantothenoyl-L-cysteine (R04231, EC 6.3.2.5). Catalysed by phosphopantothenoylcysteine decarboxylase / phosphopantothenate---cysteine ligase: coaBC (K6L26_18205).
Step 3: (R)-4'-Phosphopantothenoyl-L-cysteine => Pantetheine 4'-phosphate. (R)-4'-Phosphopantothenoyl-L-cysteine <=> Pantetheine 4'-phosphate + CO2 (R03269, EC 4.1.1.36). Catalysed by phosphopantothenoylcysteine decarboxylase / phosphopantothenate---cysteine ligase: coaBC.
Step 4: Pantetheine 4'-phosphate <=> Dephospho-CoA. ATP + Pantetheine 4'-phosphate <=> Diphosphate + Dephospho-CoA (R03035, EC 2.7.7.3). Catalysed by pantetheine-phosphate adenylyltransferase: coaD (K6L26_20725).
Step 5: Dephospho-CoA => CoA. ATP + Dephospho-CoA <=> ADP + CoA (R00130, EC 2.7.1.24). Catalysed by dephospho-CoA kinase: coaE (K6L26_14540).

[Further reactions]
* 3-Aminopropanal => beta-Alanine. 3-Aminopropanal + NAD+ + H2O <=> beta-Alanine + NADH + H+ (R00904, EC 1.2.1.3). Catalysed by aldehyde dehydrogenase (NAD+): K6L26_06115, K6L26_09125, K6L26_11230, K6L26_11280, K6L26_18280, K6L26_20225, K6L26_21565, K6L26_27740, K6L26_30030, K6L26_30105.
* Pantetheine 4'-phosphate <=> Dephospho-CoA. Dephospho-CoA + H2O <=> Pantetheine 4'-phosphate + AMP (R03036, EC 3.6.1.9). Catalysed by nucleoside triphosphate diphosphatase: K6L26_08225.
* CoA + Apo-[acyl-carrier protein] => Acyl-carrier protein + Adenosine 3',5'-bisphosphate. CoA + Apo-[acyl-carrier protein] <=> Adenosine 3',5'-bisphosphate + Acyl-carrier protein (R01625, EC 2.7.8.7). Catalysed by holo-[acyl-carrier protein] synthase: K6L26_03895, K6L26_11435.
* Pyruvate => (S)-2-Acetolactate. (S)-2-Acetolactate + CO2 <=> 2 Pyruvate (R00226, EC 2.2.1.6). Catalysed by acetolactate synthase I/II/III large subunit: K6L26_13005, K6L26_20935, K6L26_25210; acetolactate synthase I/III small subunit: ilvN (K6L26_20930).
* (S)-2-Acetolactate => (R)-2,3-Dihydroxy-3-methylbutanoate. (R)-2,3-Dihydroxy-3-methylbutanoate + NADP+ <=> (S)-2-Acetolactate + NADPH + H+ (R04439, EC 1.1.1.86). Catalysed by ketol-acid reductoisomerase: ilvC (K6L26_20925).
* (R)-2,3-Dihydroxy-3-methylbutanoate => 3-Methyl-2-oxobutanoic acid. (R)-2,3-Dihydroxy-3-methylbutanoate <=> 3-Methyl-2-oxobutanoic acid + H2O (R04441, EC 4.2.1.9). Catalysed by dihydroxy-acid dehydratase: ilvD (K6L26_00235).
* 5,6-Dihydrouracil => 3-Ureidopropionate. 5,6-Dihydrouracil + H2O <=> 3-Ureidopropionate (R02269, EC 3.5.2.2). Catalysed by dihydropyrimidinase: hydA (K6L26_14595).
* 3-Ureidopropionate => beta-Alanine. 3-Ureidopropionate + H2O <=> beta-Alanine + CO2 + Ammonia (R00905, EC 3.5.1.6). Catalysed by beta-ureidopropionase: K6L26_14585; beta-ureidopropionase / N-carbamoyl-L-amino-acid hydrolase: K6L26_27520.
* Pantetheine => Pantetheine 4'-phosphate. ATP + Pantetheine <=> ADP + Pantetheine 4'-phosphate (R02971, EC 2.7.1.33). Catalysed by type I pantothenate kinase: coaA; type III pantothenate kinase: K6L26_04935.
* N-((R)-Pantothenoyl)-L-cysteine => (R)-4'-Phosphopantothenoyl-L-cysteine. ATP + N-((R)-Pantothenoyl)-L-cysteine <=> ADP + (R)-4'-Phosphopantothenoyl-L-cysteine (R04391, EC 2.7.1.33). Catalysed by type I pantothenate kinase: coaA; type III pantothenate kinase: K6L26_04935.

[Modules complete in this genome]
* Valine/isoleucine biosynthesis, pyruvate => valine / 2-oxobutanoate => isoleucine (M00019)
* Pantothenate biosynthesis, valine/L-aspartate => pantothenate (M00119)
* Coenzyme A biosynthesis, pantothenate => CoA (M00120)
